# Cellular respiration > oxidative phosphorylation > cytochrome c > CCM cytochrome c maturation system (system I) > heme chaperone (CcmE)

Organism: Physcomitrium patens
Source: MapMan bin assignment (MapMan store resource 542)

Genes assigned to this bin (1):
- pp3c14_20080v3.1

Identifier: 2.4.4.2.2
Parent bin: Cellular respiration > oxidative phosphorylation > cytochrome c > CCM cytochrome c maturation system (system I)
